Organism: Calamus simplicifolius
Source: MapMan bin assignment (PLAZA 5.0)

Genes assigned to this bin (3):
- CALSI_Maker00015236
- CALSI_Maker00028916
- CALSI_Maker00040988

MapMan bin: Lipid metabolism > lipid droplet-associated activities > associated factor (LDAP)
Identifier: 5.9.5
Parent bin: Lipid metabolism > lipid droplet-associated activities
